Phosphatidylethanolamine biosynthesis in Nocardia speluncae

Class: Phospholipid metabolism. Proteins placed by automatic annotation (unreviewed entries).

Sub-pathway: phosphatidylethanolamine from CDP-diacylglycerol
Step 2 of 2: phosphatidylserine decarboxylase (EC 4.1.1.65). Genes: psd (HGA13_30905, A0A846XQ86)
  a 1,2-diacyl-sn-glycero-3-phospho-L-serine + H(+) = a 1,2-diacyl-sn-glycero-3-phosphoethanolamine + CO2 [RHEA:20828]
